# Cadm1
Organism: Mus musculus (translated from human by orthology)
Evidence: text mining, prediction, high-throughput screens or automatic expansion of pathway diagrams; not curated as such by hand
Identifier: Q8R5M8
Protein name: Cell adhesion molecule 1

Text-mined or predicted regulation:
Ar (Androgen receptor) regulates transcription of Cadm1 [HTRIdb, ReMap, DoRothEA confidence D; PMID 20610535]
Dnmt1 (DNA (cytosine-5)-methyltransferase 1) induces transcription of Cadm1 [ExTRI; PMID 21271221]
Rara (Retinoic acid receptor alpha) induces transcription of Cadm1 [ExTRI; PMID 21672091]
Tp73 (Tumor protein p73) induces transcription of Cadm1 [ExTRI, ReMap, DoRothEA confidence D; PMID 19047905]
Transcription factors without a cited paper, each regulates transcription of Cadm1: Ascl1, Bcl6, Eomes, Esr2, Hif1a, Hnf4g, Irf4, Klf3, Mafb, Nanog, Nr2f6, Pdx1, Pou4f2, Prox1, Six2, Smad4, Sox10, Sox13, Sox2, Terf2 [ReMap, DoRothEA confidence D]; Cebpa, E2f1, Egr1, Esr1, Gata2, Hnf4a, Prdm14, Stat1, Tal1, Tfap2c [PAZAR, DoRothEA confidence D]; Ctcf [ENCODE-proximal, PAZAR, DoRothEA confidence D]; Foxa1, Foxp1, Gata3 [PAZAR, ReMap, DoRothEA confidence B]; Onecut1 [HOCOMOCO, ReMap, DoRothEA confidence C]